Organism: Pisum sativum
Source: MapMan bin assignment (PLAZA 5.0)

HAT histone acetyltransferase module (8):
Psat1g131600, Psat1g173600, Psat3g061080, Psat3g071240, Psat3g166200, Psat4g016560, Psat5g104200, Psat7g188200

DUB histone deubiquitinating module (4):
Psat0s2070g0120, Psat3g175680, Psat4g035800, Psat6g027480

SPT recruitment module (11):
Psat2g142560, Psat2g154720, Psat4g083360, Psat4g083720, Psat4g166800, Psat5g189840, Psat5g189920, Psat6g033040, Psat6g033080, Psat6g162520, Psat6g215680

Component CHR5 (3):
Psat2g019640 Psat2g047240 Psat5g195080

MapMan bin: RNA biosynthesis > RNA polymerase II-dependent transcription > transcription co-activation > SAGA complex
Identifier: 15.3.4.3
Parent bin: RNA biosynthesis > RNA polymerase II-dependent transcription > transcription co-activation
Child terms with annotated genes: RNA biosynthesis > RNA polymerase II-dependent transcription > transcription co-activation > SAGA complex > HAT histone acetyltransferase module (8); RNA biosynthesis > RNA polymerase II-dependent transcription > transcription co-activation > SAGA complex > DUB histone deubiquitinating module (4); RNA biosynthesis > RNA polymerase II-dependent transcription > transcription co-activation > SAGA complex > SPT recruitment module (11); RNA biosynthesis > RNA polymerase II-dependent transcription > transcription co-activation > SAGA complex > component CHR5 (3)
